DNA Replication

Organism: Rattus norvegicus
Source: Reactome R-RNO-69306; GO: DNA-templated DNA replication (GO:0006261)

Inferred computationally, by protein orthology, from the curated human pathway; names of forms and residue numbers follow that pathway's proteins.

Sub-pathways:
- DNA Replication Pre-Initiation
- Synthesis of DNA
- Strand-asynchronous mitochondrial DNA replication

PMID: 10966477, 1536007, 1579437, 8223461, 12045100, 11257218

Participating genes (sub-pathways included) (138): A0A8I5ZNE7, A0A8I5ZYY0, A0A8I6A7P3, A0A8I6AFW8, A0A8I6AGQ8, Adrm1, Anapc1, Anapc15, Anapc16, Anapc2, Anapc4, Anapc5, Anapc7, B2GUZ0, B2RZ16, B5DEP3, Ccna1, Ccna2, Ccne1, Ccne2, Cdc16, Cdc23, Cdc26, Cdc27, Cdc6, Cdc7, Cdk2, Cdt1, Cul1, D3ZJ08, D3ZXP3, Dbf4, Dna2, Fen1, Fzr1, Gins2, Gins3, Gins4, Gmnn, H2ab2, H2ac1, H2ac10, H2ac18, H2ac4, H2aj, H2az2, H2bc1, H2bc4, H2bcl1, H3c10, H3f3b, H4c2, Hist1h2ai, Hist1h2bq, Hist3h2ba, Kpna1, Kpna6, Kpnb1, Lig1, M0RBQ5, Mcm10, Mcm2, Mcm3, Mcm4, Mcm5, Mcm8, Orc1, Orc2, Orc3, Orc4, Orc6, Pcna, Pola1, Pola2, Pold1, Pold2, Pold3, Pold4, Pole, Pole2, Pole3, Pole4, Polg, Polg2, Polrmt, Prim1, Prim2, Psma1, Psma2, Psma3, Psma4, Psma5, Psma6, Psma7, Psmb1, Psmb2, Psmb3, Psmb4, Psmb5, Psmb6, Psmb6l1, Psmb7, Psmc1, Psmc2, Psmc3, Psmc4, Psmc5, Psmd1, Psmd11, Psmd12, Psmd13, Psmd2, Psmd6, Psmd7, Psmd8, Q4V8E2, Q5M7U2, Q6AYN8, Rbx1, Rfc1, Rfc2, Rfc3, Rfc4, Rfc5, Rpa1, Rpa2, Rpa3, Rps27a, Skp1, Ssbp1, Twnk, Uba52, Ubb, Ubc, Ube2c, Ube2d1, Ube2e1, Ube2s